Lipoate biosynthesis in Sulfuricella denitrificans skB26

Genome GCF_000297055.2 (Betaproteobacteria); 3 of 3 orthologous groups present.

- LipA, Lipoate synthase (COG0320; EC 2.8.1.8): SCD_RS00530 (WP_009207099.1, 315 aa)
- LipB, Lipoate-protein ligase B (COG0321; EC 2.3.1.181): SCD_RS00525 (WP_041673263.1, 206 aa)
- LplA, Lipoate-protein ligase A (COG0095; EC 6.3.1.20): SCD_RS02120 (WP_009206779.1, 538 aa), SCD_RS03990 (WP_009206409.1, 350 aa)
